# Cell cycle - Caulobacter - Aminobacter aminovorans
KEGG pathway aak04112
Organism: Aminobacter aminovorans (Prokaryotes > Bacteria > Alphaproteobacteria > Aminobacter)
Derived from the reference map by orthology, which does not show that the pathway is active here.
Class: Cellular Processes > Cell growth and death

Interactions and regulation (reference wiring, genes placed by orthology)
- Key: -> activation, -| inhibition, => induced expression, =| repressed expression, --- binding, -+- dissociation, ..> indirect effect, -/- lost interaction, ... state change.
- AA2016_3116 [pleC]/AA2016_4677 [pleC] -> AA2016_3863 [pleD]/AA2016_6308 [pleD] (phosphorylation)
- AA2016_3116 [pleC]/AA2016_4677 [pleC] -| AA2016_3864 [divK] (dephosphorylation)
- AA2016_3116 [pleC]/AA2016_4677 [pleC] --- AA2016_4699 [divJ]
- AA2016_3864 [divK] -| AA2016_3442 [cckA]
- AA2016_3442 [cckA] -> AA2016_2322 [chpT] (phosphorylation)
- AA2016_2322 [chpT] -> AA2016_2262 [ctrA]/AA2016_2320 [ctrA] (phosphorylation)
- AA2016_2322 [chpT] -| AA2016_2010 [cpdR] (phosphorylation)
- AA2016_2262 [ctrA]/AA2016_2320 [ctrA] => AA2016_3864 [divK]; AA2016_2812 [ftsQ]; AA2016_2814 [ftsZ]/AA2016_5761 [ftsZ]; AA2016_2813 [ftsA]; AA2016_2807 [ftsW]; AA2016_2808 [murG]; AA2016_4813 [ccrM]; AA2016_0392 [flp]/AA2016_1793 [flp]/AA2016_5498 [flp]; AA2016_3863 [pleD]/AA2016_6308 [pleD]
- AA2016_4699 [divJ] -> AA2016_3864 [divK]; AA2016_3863 [pleD]/AA2016_6308 [pleD] (phosphorylation)
- AA2016_0001 [dnaA] => AA2016_4544 [dnaB]
- AA2016_3545 [lon]/AA2016_4006 [lon] -| AA2016_4813 [ccrM]
- the complex of AA2016_3889 [clpP]/AA2016_4008 [clpP] + AA2016_4007 [clpX] -| AA2016_2262 [ctrA]/AA2016_2320 [ctrA]
- the complex of AA2016_3889 [clpP]/AA2016_4008 [clpP] + AA2016_4007 [clpX] -| AA2016_2010 [cpdR]

Genes
- AA2016_3545: peptidase [K01338; EC 3.4.21.53]
- AA2016_4006: peptidase [K01338; EC 3.4.21.53]
- AA2016_3889: ATP-dependent Clp protease proteolytic subunit [K01358; EC 3.4.21.92]
- AA2016_4008: ATP-dependent Clp protease proteolytic subunit [K01358; EC 3.4.21.92]
- AA2016_0001: chromosomal replication initiation protein [K02313]
- AA2016_4544: DNA helicase [K02314; EC 5.6.2.3]
- AA2016_3863: diguanylate cyclase [K02488; EC 2.7.7.65]
- AA2016_6308: response regulator PleD [K02488; EC 2.7.7.65]
- AA2016_2808: UDP-diphospho-muramoylpentapeptide beta-N-acetylglucosaminyltransferase [K02563; EC 2.4.1.227]
- AA2016_0392: hypothetical protein [K02651]
- AA2016_1793: hypothetical protein [K02651]
- AA2016_5498: PilA pilus assembly protein [K02651]
- AA2016_2814: cell division protein FtsZ [K03531]
- AA2016_5761: cell division protein FtsZ [K03531]
- AA2016_4007: ATP-dependent protease [K03544]
- AA2016_2807: cell division protein FtsW [K03588; EC 2.4.99.28]
- AA2016_2812: hypothetical protein [K03589]
- AA2016_2813: cell division protein FtsA [K03590]
- AA2016_3116: histidine kinase [K07716; EC 2.7.13.3]
- AA2016_4677: histidine kinase [K07716; EC 2.7.13.3]
- AA2016_4699: ATPase [K11357; EC 2.7.13.3]
- AA2016_3864: CheY-like receiver domain-containing protein [K11443]
- AA2016_3816: zinc metalloprotease [K11749; EC 3.4.24.-]
- AA2016_4813: modification methylase [K13581; EC 2.1.1.72]
- AA2016_2262: Chemotaxis protein CheY [K13584]
- AA2016_2320: chemotaxis protein CheY [K13584]
- AA2016_3442: PAS sensor protein [K13587; EC 2.7.13.3]
- AA2016_2322: histidine phosphotransferase [K13588]
- AA2016_2010: Chemotaxis response regulator [K13589]
